Cysteine biosynthesis in Tetragenococcus halophilus NBRC 12172

Genome GCF_000283615.1 (Bacilli); 2 of 8 orthologous groups present.

- CysE, Serine acetyltransferase (COG1045; EC 2.3.1.30): TEH_RS02875 (WP_014123992.1, 170 aa)
- CysK, Cysteine synthase (COG0031; EC 2.5.1.47): TEH_RS02850 (WP_014123987.1, 308 aa), TEH_RS02865 (WP_014123990.1, 302 aa)
Not found in this genome: CysN (COG2895), MET3 (COG2046), CysC (COG0529), CysH (COG0175), CysJ (COG0369), CysI (COG0155)
